Organism: Clostridium cavendishii DSM 21758. Proteins placed by automatic annotation (unreviewed entries).

Other members. Genes: SAMN02745163_03927 (A0A1M6SZC1)

Pathway: L-methionine biosynthesis via salvage pathway (amino-acid biosynthesis) in Clostridium cavendishii DSM 21758.
